Pyruvate fermentation to lactate in Mycolicibacterium brumae

Class: Fermentation. Proteins placed by automatic annotation (unreviewed entries).

Sub-pathway: (S)-lactate from pyruvate
Step 1 of 1: L-lactate dehydrogenase (EC 1.1.1.27). Genes: CQY22_002700 (A0A2G5PFT4)
  (S)-lactate + NAD(+) = pyruvate + NADH + H(+) [RHEA:23444]
